Organism: Brachypodium distachyon
Source: MapMan bin assignment (PLAZA 5.0) (part 1 of 2)

DMT superfamily (130):
- LOC100829500 (WAT1-related protein At1g44800)
- LOC100846497 (probable sugar phosphate/phosphate translocator At3g11320)
- LOC100822332 (WAT1-related protein At5g64700)
- LOC100825509 (UDP-xylose transporter 3)
- LOC100845671 (UDP-galactose/UDP-glucose transporter 7)
- LOC100832820 (WAT1-related protein At1g09380)
- LOC106865422 (WAT1-related protein At5g64700)
- LOC100844414 (GDP-mannose transporter GONST1)
- LOC100833591 (WAT1-related protein At5g64700)
- LOC100827250 (probable purine permease 11)
- LOC100843236 (WAT1-related protein At5g64700)
- LOC100826337 (WAT1-related protein At1g68170)
- LOC100837618 (phosphoenolpyruvate/phosphate translocator 1, chloroplastic)
- Bradi5g09947
- LOC100845959 (UDP-xylose transporter 1)
- LOC100838355 (WAT1-related protein At5g07050)
- LOC100843893 (UDP-xylose transporter 1)
- LOC100839235 (CMP-sialic acid transporter 5)
- LOC100840997 (probable magnesium transporter NIPA2)
- LOC112271039 (WAT1-related protein At5g07050-like)
- LOC100826680 (UDP-rhamnose/UDP-galactose transporter 6)
- LOC100836744 (probable magnesium transporter NIPA6)
- LOC100829099 (probable purine permease 11)
- LOC100846066 (purine permease 3)
- LOC100833192 (CMP-sialic acid transporter 5)
- LOC100845085 (WAT1-related protein At5g45370)
- LOC100843411 (UDP-rhamnose/UDP-galactose transporter 4)
- Bradi1g27443
- LOC100824790 (WAT1-related protein At5g07050)
- LOC100828738 (probable sugar phosphate/phosphate translocator At3g17430)
- LOC100827694 (UDP-galactose transporter 1)
- LOC100823792 (WAT1-related protein At4g08290)
- Bradi5g19711
- Bradi4g12094
- LOC100830312 (WAT1-related protein At5g64700)
- LOC100841737 (probable magnesium transporter NIPA9)
- LOC100840203 (probable purine permease 4)
- LOC100829355 (UDP-rhamnose/UDP-galactose transporter 6)
- LOC100824504 (WAT1-related protein At3g02690, chloroplastic)
- LOC100838961 (WAT1-related protein At4g01440)
- LOC100842060 (ureide permease 1)
- LOC100846761 (WAT1-related protein At4g28040)
- LOC100823306 (purine permease 3)
- LOC100836639 (triose phosphate/phosphate translocator TPT, chloroplastic)
- LOC100837978 (probable purine permease 4)
- LOC100823352 (CMP-sialic acid transporter 2)
- LOC100824365 (UDP-galactose/UDP-glucose transporter 3)
- LOC100830492 (UDP-galactose/UDP-glucose transporter 3)
- LOC100825433 (nucleotide-sugar uncharacterized transporter 3)
- LOC100821372 (probable magnesium transporter NIPA4)
- LOC100827289 (GDP-fucose transporter 1)
- LOC100821124 (GDP-mannose transporter GONST3)
- Bradi4g27872
- LOC100825246 (WAT1-related protein At1g43650)
- LOC100827397 (solute carrier family 35 member F1)
- LOC100828771 (CMP-sialic acid transporter 1)
- LOC100834050 (GDP-mannose transporter GONST1)
- LOC100842265 (UDP-xylose transporter 1)
- LOC100843337 (WAT1-related protein At3g18200)
- LOC100835903 (CMP-sialic acid transporter 4)
- LOC100824592 (protein CLT1, chloroplastic)
- LOC100827213 (solute carrier family 35 member F1)
- LOC100824062 (WAT1-related protein At1g09380)
- LOC100839431 (ureide permease 1)
- LOC100821841 (protein CLT2, chloroplastic)
- LOC100823878 (probable magnesium transporter NIPA4)
- LOC100832891 (WAT1-related protein At4g30420)
- LOC100841923 (WAT1-related protein At5g07050)
- LOC100838019 (probable magnesium transporter NIPA8)
- LOC100842970 (protein WALLS ARE THIN 1)
- LOC100826946 (probable purine permease 11)
- LOC100825387 (probable magnesium transporter NIPA6)
- LOC100845462 (UDP-galactose/UDP-glucose transporter 2)
- LOC100831942 (probable purine permease 4)
- LOC100840705 (UDP-rhamnose/UDP-galactose transporter 2)
- LOC100824503 (WAT1-related protein At5g47470)
- LOC100824388 (phosphoenolpyruvate/phosphate translocator 3, chloroplastic)
- LOC100822642 (WAT1-related protein At5g64700)
- LOC100833135 (WAT1-related protein At5g45370)
- LOC100836420 (WAT1-related protein At1g68170)
- LOC100845750 (purine permease 3)
- LOC100825633 (WAT1-related protein At3g30340)
- LOC100830471 (glucose-6-phosphate/phosphate translocator 2, chloroplastic)
- LOC100846658 (WAT1-related protein At3g30340)
- LOC100834436 (GDP-mannose transporter GONST3)
- LOC100845965 (UDP-galactose transporter 1)
- LOC100842941 (CMP-sialic acid transporter 3)
- LOC100822374 (probable magnesium transporter NIPA4)
- LOC100845570 (uncharacterized vacuolar membrane protein YML018C)
- LOC100842979 (WAT1-related protein At3g30340)
- LOC100837112 (probable sugar phosphate/phosphate translocator At3g11320)
- LOC100836258 (probable sugar phosphate/phosphate translocator At3g14410)
- LOC100846123 (probable magnesium transporter NIPA1)
- LOC100824669 (WAT1-related protein At5g64700)
- LOC100829152 (WAT1-related protein At1g44800)
- LOC100837106 (ureide permease 2)
- LOC106866285 (WAT1-related protein At3g30340)
- LOC100829547 (WAT1-related protein At5g64700)
- LOC100834405 (probable sugar phosphate/phosphate translocator At2g25520)
- LOC100836516 (WAT1-related protein At3g30340)
- LOC100823159 (phosphoenolpyruvate/phosphate translocator 3, chloroplastic)
- LOC100838445 (protein CLT2, chloroplastic)
- LOC100836112 (WAT1-related protein At1g68170)
- Bradi4g06782
- LOC112271980 (WAT1-related protein At5g07050-like)
- LOC100836866 (probable magnesium transporter NIPA6)
- LOC100828550 (WAT1-related protein At1g25270)
- LOC100830691 (uncharacterized transporter C405.03c)
- LOC100825316 (WAT1-related protein At1g09380)
- LOC100821093 (WAT1-related protein At5g07050)
- LOC100841759 (WAT1-related protein At5g64700)
- LOC100825621 (WAT1-related protein At1g09380)
- LOC100844882 (UDP-xylose transporter 3)
- LOC100835664 (probable purine permease 5)
- LOC100838093 (WAT1-related protein At5g07050)
- LOC100841112 (probable sugar phosphate/phosphate translocator At2g25520)
- LOC100837887 (purine permease 3)
- LOC100844308 (probable sugar phosphate/phosphate translocator At5g25400)
- LOC100832234 (triose phosphate/phosphate translocator TPT, chloroplastic)
- LOC100822435 (UDP-galactose/UDP-glucose transporter 5)
- LOC100822482 (protein WALLS ARE THIN 1)
- LOC100828387 (solute carrier family 35 member F2)
- Bradi4g14111
- LOC100843277 (glucose-6-phosphate/phosphate translocator 2, chloroplastic)
- LOC100840357 (WAT1-related protein At5g64700)
- Bradi2g23860
- LOC100844492 (WAT1-related protein At5g64700)
- LOC100822238 (WAT1-related protein At3g30340)
- LOC100830057 (purine permease 3)
- LOC100834740 (GDP-mannose transporter GONST3)

OPT family (27):
Bradi3g49492, LOC100820920, LOC100821226, LOC100822151, LOC100824588, LOC100826404, LOC100826617, LOC100827444, LOC100827744, LOC100828262, LOC100830119, LOC100830952, LOC100835019, LOC100835812, LOC100836406, LOC100837588, LOC100837882, LOC100839579, LOC100839874, LOC100840173, LOC100841411, LOC100843151, LOC100844120, LOC100846694, YS1A,
YS1B, YSL9

ZIP family (16):
- Bradi2g31261
- LOC100822027 (zinc transporter 1)
- LOC100822110 (zinc transporter 5)
- LOC100822361 (zinc transporter 8)
- LOC100826853 (zinc transporter 9)
- LOC100826969 (zinc transporter 7)
- LOC100827894 (zinc transporter 4)
- LOC100827984 (zinc transporter 6)
- LOC100828517 (IAA-alanine resistance protein 1)
- LOC100830270 (zinc transporter 10)
- LOC100830895 (fe(2+) transport protein 1)
- LOC100831108 (zinc transporter 3)
- LOC100833512 (zinc transporter 2)
- LOC100835670 (putative zinc transporter At3g08650)
- LOC100844783 (zinc transporter ZTP29)
- LOC100845510 (zinc transporter ZTP29)

VIT family (7):
LOC100835608 LOC100828808 LOC100826494 LOC100825674 LOC100828248 LOC100830351 LOC100820938

Transporter (56):
- LOC100824069 (solute carrier family 25 member 44)
- LOC100845431 (probable mitochondrial adenine nucleotide transporter BTL3)
- LOC100831348 (mitochondrial phosphate carrier protein 3, mitochondrial)
- LOC100845836 (peroxisomal nicotinamide adenine dinucleotide carrier)
- LOC100829369 (ADP,ATP carrier protein ER-ANT1)
- LOC100832814 (mitochondrial phosphate carrier protein 1, mitochondrial)
- LOC100821499 (mitochondrial dicarboxylate/tricarboxylate transporter DTC)
- LOC100840949 (mitochondrial uncoupling protein 5)
- LOC100840873 (mitochondrial substrate carrier family protein C)
- LOC100834867 (mitochondrial phosphate carrier protein 3, mitochondrial)
- LOC100824225 (mitochondrial phosphate carrier protein 3, mitochondrial)
- LOC100826429 (mitochondrial dicarboxylate/tricarboxylate transporter DTC)
- LOC100842423 (adenine nucleotide transporter BT1, chloroplastic/mitochondrial)
- LOC100834382 (S-adenosylmethionine carrier 1, chloroplastic/mitochondrial)
- LOC100841434 (mitochondrial carrier protein CoAc1)
- LOC100828081 (probable ADP,ATP carrier protein At5g56450)
- LOC100830210 (calcium-binding mitochondrial carrier protein)
- LOC100821327 (mitochondrial carrier protein MTM1)
- LOC100833056 (mitochondrial carrier protein MTM1)
- LOC100831135 (adenine nucleotide transporter BT1, chloroplastic/amyloplastic/mitochondrial)
- LOC100845840 (peroxisomal nicotinamide adenine dinucleotide carrier)
- LOC100837651 (mitochondrial uncoupling protein 3)
- LOC100821117 (probable mitochondrial adenine nucleotide transporter BTL1)
- LOC100835040 (mitochondrial substrate carrier family protein ucpB)
- LOC100839699 (mitochondrial carrier protein CoAc1)
- LOC104581321 (ADP,ATP carrier protein, mitochondrial)
- LOC100840253 (mitochondrial substrate carrier family protein B)
- LOC100843950 (mitochondrial thiamine diphosphate carrier 2)
- LOC100838581 (probable envelope ADP,ATP carrier protein, chloroplastic)
- LOC100827424 (mitochondrial uncoupling protein 5)
- LOC100822329 (adenine nucleotide transporter BT1, chloroplastic/mitochondrial)
- Bradi4g31561
- LOC100833324 (probable mitochondrial adenine nucleotide transporter BTL1)
- LOC100834437 (mitochondrial uncoupling protein 1)
- LOC100822442 (mitochondrial carrier protein CoAc2)
- LOC100842176 (solute carrier family 25 member 44)
- LOC100834938 (mitochondrial carnitine/acylcarnitine carrier-like protein)
- LOC100844271 (mitochondrial uncoupling protein 1)
- LOC100837989 (nicotinamide adenine dinucleotide transporter 1, chloroplastic)
- LOC100838636 (folate transporter 1, chloroplastic)
- LOC100846272 (mitochondrial substrate carrier family protein E)
- LOC100838576 (mitochondrial arginine transporter BAC2)
- LOC100829263 (mitochondrial carrier protein MTM1)
- LOC100832527 (mitochondrial arginine transporter BAC1)
- LOC100829840 (mitochondrial succinate-fumarate transporter 1)
- LOC100833071 (peroxisomal adenine nucleotide carrier 1)
- Bradi1g08301
- LOC100827758 (protein MITOFERRINLIKE 1, chloroplastic)
- LOC100839376 (calcium-binding mitochondrial carrier protein SCaMC-2-B)
- LOC100822786 (mitoferrin)
- LOC100835358 (S-adenosylmethionine carrier 1, chloroplastic/mitochondrial)
- LOC100824595 (mitochondrial substrate carrier family protein B)
- LOC106866561 (mitochondrial carnitine/acylcarnitine carrier-like protein)
- LOC100844415 (mitochondrial phosphate carrier protein 3, mitochondrial)
- LOC100822118 (mitochondrial adenine nucleotide transporter ADNT1)
- LOC100823328 (probable mitochondrial adenine nucleotide transporter BTL1)

Maltose transporter (2):
LOC100844045, LOC104581423

Anion channel / anion:proton antiporter (10):
- LOC100825238 (chloride channel protein CLC-a)
- LOC100846297 (chloride channel protein CLC-c)
- LOC100823897 (putative chloride channel-like protein CLC-g)
- LOC100826302 (chloride channel protein CLC-d)
- LOC100833796 (chloride channel protein CLC-f)
- LOC100833463 (chloride channel protein CLC-c)
- LOC100843995 (chloride channel protein CLC-c)
- LOC100833604 (chloride channel protein CLC-f)
- LOC100827030 (putative chloride channel-like protein CLC-g)
- LOC100846295 (chloride channel protein CLC-e)

Nucleoside transporter (2):
LOC100846581 LOC100829415

Phosphate transporter (1):
- LOC100827190 (inorganic phosphate transporter 2-1, chloroplastic)

Glycerate:glycolate transporter (1):
LOC100827390

Potassium/sodium cation transporter (6):
- LOC100821578 (probable cation transporter HKT7)
- LOC100823634 (cation transporter HKT1)
- LOC100826450 (probable cation transporter HKT6)
- LOC100846381 (probable cation transporter HKT9)
- LOC104581612 (cation transporter HKT8)
- Bradi5g21017

MFS superfamily (242):
LOC100827803, LOC100835409, LOC100845044, LOC100822933, LOC100830004, LOC100821048, LOC100833048, LOC100827725, LOC100836174, Bradi3g21013, LOC100825268, LOC100833341, LOC100821749, LOC100841000, LOC100842488, LOC100840971, LOC100830983, LOC100829775, LOC100827435, LOC100842088, LOC100840688, LOC100822458, LOC100834046, LOC100845713, LOC100837483,
LOC100842697, LOC100842206, LOC100824149, LOC100841189, LOC100836010, LOC100841423, Bradi4g37609, LOC100826308, LOC100825841, LOC100842274, LOC112268533, LOC100836764, LOC100840910, LOC100825295, Bradi2g24338, LOC100836982, LOC100836126, LOC100841944, LOC100822987, LOC100839963, LOC100834792, Bradi2g17465, LOC100831794, LOC100834742, LOC100836525,
LOC100839834, LOC100827859, LOC100830393, Bradi4g21106, LOC100831418, LOC100830112, LOC100843132, LOC100840590, LOC100833029, LOC112270659, LOC100828256, LOC100843918, Bradi2g16070, LOC100831352, LOC100831220, LOC100824703, LOC100829950, LOC100832806, LOC100832946, Bradi2g56380, LOC100822523, LOC104585367, LOC100839445, LOC100840379, LOC104582926,
LOC100830992, LOC100828662, LOC100837049, LOC100845257, LOC100826615, LOC100820972, LOC100820842, LOC100830230, LOC100841557, LOC100822626, LOC100823011, LOC100822017, LOC100841274, LOC100838875, LOC100822929, LOC100828861, LOC100830563, LOC100833431, LOC100843182, LOC100840645, LOC100834669, LOC112270916, Bradi4g27560, LOC100834714, LOC100842035,
LOC100835414, LOC100845467, LOC100833158, LOC100842474, LOC100824280, LOC100826962, LOC100821147, LOC100840680, LOC100826685, LOC100835049, LOC100836162, LOC100840481, Bradi1g76010, LOC100832094, LOC100844390, LOC100839916, LOC100833111, LOC100843227, LOC100822470, LOC100846120, LOC100823151, LOC100845303, LOC100821271, LOC100845118, LOC100837298,
LOC100823122, LOC100822843, LOC100829990, LOC100845658, Bradi4g26782, LOC100832197, LOC100839110, LOC100826017, LOC100831920, LOC100838806, LOC100834529, LOC100841859, LOC100823708, LOC100824402, LOC100839143, Bradi4g24490, LOC100835606, LOC100830463, LOC100826356, LOC100844352, LOC100823997, LOC100838903, Bradi2g24349, LOC100833586, LOC100836829,
LOC100821612, LOC100831296, LOC100842824, LOC100828730, LOC100843334, LOC100824133, Bradi1g78703, LOC100840056, LOC100839651, LOC100839547, LOC100833620, LOC100846557, LOC100843897, LOC100835722, LOC100836415, LOC100833145, LOC100838493, LOC100841803, Bradi3g34600, LOC100822346, LOC100844994, LOC112269811, LOC100834044, LOC100832733, LOC100828956,
LOC100836978, LOC100836387, LOC100824021, Bradi4g27787, LOC106866091, LOC100838566, LOC100826699, LOC100823038, LOC100841051, LOC100823058, LOC100844490, LOC100844801, Bradi2g26210, LOC100836690, LOC100837743, LOC100831664, LOC100840272, LOC100846778, LOC100823501, LOC100835732, LOC100844504, LOC100830548, LOC100845783, LOC100828272, LOC100837652

MapMan bin: Solute transport > carrier-mediated transport
Identifier: 24.2
Parent bin: Solute transport
Child terms with annotated genes: Solute transport > carrier-mediated transport > DMT superfamily (130); Solute transport > carrier-mediated transport > OPT family (27); Solute transport > carrier-mediated transport > ZIP family (16); Solute transport > carrier-mediated transport > VIT family (7); Solute transport > carrier-mediated transport > solute transporter (MTCC) (56); Solute transport > carrier-mediated transport > maltose transporter (MEX) (2); Solute transport > carrier-mediated transport > anion channel / anion:proton antiporter (CLC) (10); Solute transport > carrier-mediated transport > nucleoside transporter (ENT) (2); Solute transport > carrier-mediated transport > phosphate transporter (PHT2) (1); Solute transport > carrier-mediated transport > glycerate:glycolate transporter (PLGG1) (1); Solute transport > carrier-mediated transport > potassium/sodium cation transporter (HKT) (6); Solute transport > carrier-mediated transport > MFS superfamily (242); Solute transport > carrier-mediated transport > manganese/calcium cation transporter (BICAT) (6); Solute transport > carrier-mediated transport > fatty acid transporter (FAX) (3); Solute transport > carrier-mediated transport > MPC pyruvate carrier complex (4); Solute transport > carrier-mediated transport > plastidial nitrite transporter (NITR2) (1); Solute transport > carrier-mediated transport > plastidial iron permease (PIC1) (2); Solute transport > carrier-mediated transport > choline transporter (CHER/CTL1) (2); Solute transport > carrier-mediated transport > APC superfamily (148); Solute transport > carrier-mediated transport > MOP superfamily (50); Solute transport > carrier-mediated transport > BART superfamily (24); Solute transport > carrier-mediated transport > TOC superfamily (27); Solute transport > carrier-mediated transport > IT superfamily (13); Solute transport > carrier-mediated transport > CPA superfamily (26); Solute transport > carrier-mediated transport > CDF superfamily (26)
